Thiamine diphosphate biosynthesis in Lampropedia cohaerens

Class: Cofactor biosynthesis. Proteins placed by automatic annotation (unreviewed entries).

Sub-pathway: 4-methyl-5-(2-phosphoethyl)-thiazole from 5-(2-hydroxyethyl)-4-methylthiazole
Step 1 of 1: hydroxyethylthiazole kinase (EC 2.7.1.50). Genes: thiM (AAV94_06525, A0A0U1Q0J7)
  5-(2-hydroxyethyl)-4-methylthiazole + ATP = 4-methyl-5-(2-phosphooxyethyl)-thiazole + ADP + H(+) [RHEA:24212]

Sub-pathway: thiamine phosphate from 4-amino-2-methyl-5-diphosphomethylpyrimidine and 4-methyl-5-(2-phosphoethyl)-thiazole
Step 1 of 1: thiamine phosphate synthase (EC 2.5.1.3). Genes: thiE (AAV94_06520, A0A0U1Q0E1)
  2-[(2R,5Z)-2-carboxy-4-methylthiazol-5(2H)-ylidene]ethyl phosphate + 4-amino-2-methyl-5-(diphosphooxymethyl)pyrimidine + 2 H(+) = thiamine phosphate + CO2 + diphosphate [RHEA:47844]
  4-methyl-5-(2-phosphooxyethyl)-thiazole + 4-amino-2-methyl-5-(diphosphooxymethyl)pyrimidine + H(+) = thiamine phosphate + diphosphate [RHEA:22328]
  2-(2-carboxy-4-methylthiazol-5-yl)ethyl phosphate + 4-amino-2-methyl-5-(diphosphooxymethyl)pyrimidine + 2 H(+) = thiamine phosphate + CO2 + diphosphate [RHEA:47848]
Step 1 of 1: thiamine phosphate synthase (EC 2.5.1.3). Genes: thiE (AAV94_01110, A0A0U1Q2R5)
  2-(2-carboxy-4-methylthiazol-5-yl)ethyl phosphate + 4-amino-2-methyl-5-(diphosphooxymethyl)pyrimidine + 2 H(+) = thiamine phosphate + CO2 + diphosphate [RHEA:47848]
  4-methyl-5-(2-phosphooxyethyl)-thiazole + 4-amino-2-methyl-5-(diphosphooxymethyl)pyrimidine + H(+) = thiamine phosphate + diphosphate [RHEA:22328]
  2-[(2R,5Z)-2-carboxy-4-methylthiazol-5(2H)-ylidene]ethyl phosphate + 4-amino-2-methyl-5-(diphosphooxymethyl)pyrimidine + 2 H(+) = thiamine phosphate + CO2 + diphosphate [RHEA:47844]

Sub-pathway: thiamine diphosphate from thiamine phosphate
Step 1 of 1: thiamine-phosphate kinase (EC 2.7.4.16). Genes: thiL (AAV94_00940, A0A0U1Q2Q0)
  thiamine phosphate + ATP = thiamine diphosphate + ADP [RHEA:15913]

Not placed at a step:
Member: phosphomethylpyrimidine synthase (EC 4.1.99.17). Genes: thiC (AAV94_03585, A0A0U1Q1W5)
  5-amino-1-(5-phospho-beta-D-ribosyl)imidazole + S-adenosyl-L-methionine = 4-amino-2-methyl-5-(phosphooxymethyl)pyrimidine + CO + 5'-deoxyadenosine + formate + L-methionine + 3 H(+) [RHEA:24840]
Member: thiazole synthase (EC 2.8.1.10). Genes: thiG (AAV94_01120, A0A0U1Q2P9)
  [ThiS sulfur-carrier protein]-C-terminal-Gly-aminoethanethioate + 2-iminoacetate + 1-deoxy-D-xylulose 5-phosphate = [ThiS sulfur-carrier protein]-C-terminal Gly-Gly + 2-[(2R,5Z)-2-carboxy-4-methylthiazol-5(2H)-ylidene]ethyl phosphate + 2 H2O + H(+) [RHEA:26297]
Member: aminopyrimidine aminohydrolase (EC 3.5.99.2). Genes: AAV94_03595 (A0A0U1Q1T9), AAV94_03600 (A0A0U1Q2B0)
  4-amino-5-aminomethyl-2-methylpyrimidine + H2O = 4-amino-5-hydroxymethyl-2-methylpyrimidine + NH4(+) [RHEA:31799]
  thiamine + H2O = 5-(2-hydroxyethyl)-4-methylthiazole + 4-amino-5-hydroxymethyl-2-methylpyrimidine + H(+) [RHEA:17509]
Other members. Genes: AAV94_06515 (A0A0U1Q032)
